Alanine and Aspartate Metabolism in Lewinella cohaerens DSM 23179
Subsystem of EMBL GEMs Lewinella cohaerens DSM 23179, a genome-scale metabolic model of Lewinella cohaerens DSM 23179. It holds 5 reactions and 7 genes.
The model file names no subsystems; reactions are grouped by the subsystem or pathway that their identifiers have in BiGG, VMH, KEGG or MetaCyc, so a group may be only a fragment of its pathway.

- 2-Oxoglutarate + L-Alanine <-> L-Glutamate + Pyruvate in the cytosol. L-alanine transaminase (EC 2.6.1.2), encoded by WP_020539573.1 or WP_026211148.1.
- 2-Oxoglutarate + L-Aspartate <-> L-Glutamate + Oxaloacetate in the cytosol. Aspartate transaminase (EC 2.6.1.1), encoded by WP_020535732.1 or WP_020536973.1 or WP_020539573.1 or WP_026211148.1.
- L-Asparagine + H2O -> L-Aspartate + Ammonium in the periplasm. L-asparaginase (EC 3.5.1.38), encoded by WP_020537744.1.
- L-Asparagine + H2O -> L-Aspartate + Ammonium in the cytosol. L-asparaginase (EC 3.5.1.38), encoded by WP_020535454.1 or WP_020537744.1.
- L-Aspartate + ATP + L-Glutamine + H2O -> AMP + L-Asparagine + L-Glutamate + H+ + Diphosphate in the cytosol. Asparagine synthase (glutamine-hydrolysing) (EC 6.3.5.4), encoded by WP_020534629.1.

Genes: WP_020539573.1, WP_026211148.1, WP_020535454.1, WP_020537744.1, WP_020534629.1, WP_020535732.1, WP_020536973.1